A KEGG organism pathway
Organism: Trichosurus vulpecula (common brushtail) (Eukaryotes > Animals > Mammals > other Metatheria)
Derived from the reference map by orthology, which does not show that the pathway is active here.

Interactions and regulation (reference wiring, genes placed by orthology)
- Key: -> activation, -| inhibition, => induced expression, =| repressed expression, --- binding, -+- dissociation, ..> indirect effect, -/- lost interaction, ... state change.
- CACNA1G/CACNA1H/CACNA1I is linked to TRPC1/TRPC4 (relation type not given)
- GABBR2/GABBR1 is linked to KCNJ11 group (KCNJ11, KCNJ3, KCNJ6, KCNJ9, KCNJ5) (relation type not given)
- Estradiol-17beta is linked to KISS1 (relation type not given)
- KISS1 is linked to KISS1R (relation type not given)
- KISS1R is linked to GNAQ/GNA11, PIK3R2 group (PIK3R2, PIK3R1, PIK3CD, PIK3CB, PIK3CA, 118848204 [PIK3R1_2_3]) and ARRB1/ARRB2 (relation type not given)
- GNAQ/GNA11 is linked to PLCB2 group (PLCB2, PLCB1, PLCB4, PLCB3) (relation type not given)
- PLCB2 group is linked to Diacylglycerol and D-myo-Inositol 1,4,5-trisphosphate (relation type not given)
- Diacylglycerol is linked to PRKCA/PRKCB/PRKCG, TRPC1/TRPC4 and KCNJ11 group (relation type not given)
- PRKCA/PRKCB/PRKCG is linked to HRAS group (HRAS, NRAS, 118851647 [HRAS], 118830561 [KRAS], 118833361 [KRAS]) and KCNN1 group (KCNN1, KCNN2, KCNN3, KCNN4) (relation type not given)
- HRAS group is linked to RAF1 (relation type not given)
- RAF1 is linked to MAP2K1/MAP2K2 (relation type not given)
- MAP2K1/MAP2K2 is linked to MAPK3/MAPK1 (relation type not given)
- MAPK3/MAPK1 is linked to GNRH1/118852858 [GNRH] (relation type not given)
- D-myo-Inositol 1,4,5-trisphosphate is linked to ITPR1/ITPR2/ITPR3 (relation type not given)
- ITPR1/ITPR2/ITPR3 is linked to Calcium cation (relation type not given)
- Calcium cation is linked to PRKCA/PRKCB/PRKCG (relation type not given)
- ARRB1/ARRB2 is linked to MAPK3/MAPK1 (relation type not given)
- PIK3R2 group is linked to AKT2/AKT1/AKT3 (relation type not given)
- AKT2/AKT1/AKT3 is linked to GNRH1/118852858 [GNRH] (relation type not given)
- Testosterone is linked to KISS1 (relation type not given)
- Estradiol-17beta is linked to ESR2 and GPER1 (relation type not given)
- ESR2 is linked to CACNA1G, CACNA1H and CACNA1I (relation type not given)

Genes
- PIK3CD (118835812): phosphatidylinositol-4,5-bisphosphate 3-kinase catalytic subunit alpha/beta/delta [K00922; EC 2.7.1.153]
- PIK3CB (118838362): phosphatidylinositol-4,5-bisphosphate 3-kinase catalytic subunit alpha/beta/delta [K00922; EC 2.7.1.153]
- PIK3CA (118845776): phosphatidylinositol-4,5-bisphosphate 3-kinase catalytic subunit alpha/beta/delta [K00922; EC 2.7.1.153]
- PIK3R2 (118829571): phosphoinositide-3-kinase regulatory subunit alpha/beta/delta [K02649]
- 118848204: phosphoinositide-3-kinase regulatory subunit alpha/beta/delta [K02649]
- PIK3R1 (118852707): phosphoinositide-3-kinase regulatory subunit alpha/beta/delta [K02649]
- PRKCA (118849188): classical protein kinase C alpha type [K02677; EC 2.7.11.13]
- 118851647: GTPase HRas [K02833]
- HRAS (118853447): GTPase HRas [K02833]
- GPER1 (118833908): G-protein coupled estrogen receptor 1 [K04246]
- RAF1 (118831413): RAF proto-oncogene serine/threonine-protein kinase [K04366; EC 2.7.11.1]
- MAP2K1 (118829086): mitogen-activated protein kinase kinase 1 [K04368; EC 2.7.12.2]
- MAP2K2 (118849940): mitogen-activated protein kinase kinase 2 [K04369; EC 2.7.12.2]
- MAPK3 (118830980): mitogen-activated protein kinase 1/3 [K04371; EC 2.7.11.24]
- MAPK1 (118847476): mitogen-activated protein kinase 1/3 [K04371; EC 2.7.11.24]
- ARRB1 (118839522): beta-arrestin [K04439]
- ARRB2 (118858429): beta-arrestin [K04439]
- AKT2 (118838525): RAC serine/threonine-protein kinase [K04456; EC 2.7.11.1]
- AKT1 (118843286): RAC serine/threonine-protein kinase [K04456; EC 2.7.11.1]
- AKT3 (118846414): RAC serine/threonine-protein kinase [K04456; EC 2.7.11.1]
- GABBR2 (118833675): gamma-aminobutyric acid type B receptor [K04615]
- GABBR1 (118858503): gamma-aminobutyric acid type B receptor [K04615]
- GNAQ (118831200): guanine nucleotide-binding protein G(q) subunit alpha [K04634]
- GNA11 (118848739): guanine nucleotide-binding protein subunit alpha-11 [K04635]
- CACNA1C (118849734): voltage-dependent calcium channel L type alpha-1C [K04850]
- CACNA1D (118830781): voltage-dependent calcium channel L type alpha-1D [K04851]
- CACNA1G (118845944): voltage-dependent calcium channel T type alpha-1G [K04854]
- CACNA1H (118830875): voltage-dependent calcium channel T type alpha-1H [K04855]
- CACNA1I (118851385): voltage-dependent calcium channel T type alpha-1I [K04856]
- CACNA1S (118846041): voltage-dependent calcium channel L type alpha-1S [K04857]
- KCNN1 (118831298): potassium intermediate/small conductance calcium-activated channel subfamily N member 1 [K04942]
- KCNN2 (118835698): potassium intermediate/small conductance calcium-activated channel subfamily N member 2 [K04943]
- KCNN3 (118847764): potassium intermediate/small conductance calcium-activated channel subfamily N member 3 [K04944]
- KCNN4 (118839564): potassium intermediate/small conductance calcium-activated channel subfamily N member 4 [K04945]
- HCN2 (118834897): hyperpolarization activated cyclic nucleotide-gated potassium channel 2 [K04955]
- HCN3 (118847674): hyperpolarization activated cyclic nucleotide-gated potassium channel 3 [K04956]
- ITPR1 (118830947): (RefSeq) inositol 1,4,5-trisphosphate receptor type 1 isoform X1 [K04958]
- ITPR2 (118849843): inositol 1,4,5-triphosphate receptor type 2 [K04959]
- ITPR3 (118856813): (RefSeq) inositol 1,4,5-trisphosphate receptor type 3 [K04960]
- TRPC1 (118845990): transient receptor potential cation channel subfamily C member 1 [K04964]
- TRPC4 (118838002): transient receptor potential cation channel subfamily C member 4 [K04967]
- KCNJ3 (118838210): potassium inwardly-rectifying channel subfamily J member 3 [K04997]
- KCNJ5 (118838694): potassium inwardly-rectifying channel subfamily J member 5 [K04999]
- KCNJ6 (118840266): potassium inwardly-rectifying channel subfamily J member 6 [K05000]
- KCNJ9 (118845442): potassium inwardly-rectifying channel subfamily J member 9 [K05002]
- KCNJ11 (118854347): potassium inwardly-rectifying channel subfamily J member 11 [K05004]
- GNRH1 (118844901): gonadotropin-releasing hormone [K05252]
- 118852858: gonadotropin-releasing hormone [K05252]
- PLCB2 (118828622): phosphatidylinositol phospholipase C, beta [K05858; EC 3.1.4.11]
- PLCB1 (118841591): phosphatidylinositol phospholipase C, beta [K05858; EC 3.1.4.11]
- PLCB4 (118843823): phosphatidylinositol phospholipase C, beta [K05858; EC 3.1.4.11]
- PLCB3 (118853803): phosphatidylinositol phospholipase C, beta [K05858; EC 3.1.4.11]
- SPP1 (118854043): secreted phosphoprotein 1 [K06250]
- 118830561: GTPase HRas-like [K07827]
- 118833361: ras-like protein [K07827]
- NRAS (118856865): GTPase NRas [K07828]
- KISS1R (118828194): KISS1 receptor [K08374]
- 118839746: lutropin subunit beta [K08521]
- CGA (118858572): glycoprotein hormones alpha chain [K08522]
- ESR2 (118829394): estrogen receptor beta [K08551]
- PRKCB (118831716): classical protein kinase C beta type [K19662; EC 2.7.11.13]
- PRKCG (118839200): classical protein kinase C gamma type [K19663; EC 2.7.11.13]
- KISS1 (118845638): metastasis-suppressor KiSS-1 [K23140]

Name of this pathway: GnRH secretion - Trichosurus vulpecula (common brushtail)
KEGG pathway tvp04929
Class: Organismal Systems > Endocrine system
